Isopentenyl diphosphate biosynthesis via DXP pathway in Vibrio superstes NBRC 103154

Class: Isoprenoid biosynthesis. Proteins placed by automatic annotation (unreviewed entries).

Sub-pathway: isopentenyl diphosphate from 1-deoxy-D-xylulose 5-phosphate
Step 1 of 6: 1-deoxy-D-xylulose-5-phosphate reductoisomerase (EC 1.1.1.267). Genes: dxr (VSU01S_09120, A0A511QNE8)
  2-C-methyl-D-erythritol 4-phosphate + NADP(+) = 1-deoxy-D-xylulose 5-phosphate + NADPH + H(+) [RHEA:13717]
Step 2 of 6: 2-C-methyl-D-erythritol 4-phosphate cytidylyltransferase (EC 2.7.7.60). Genes: ispD (VSU01S_32360, A0A511QUF9)
  2-C-methyl-D-erythritol 4-phosphate + CTP + H(+) = 4-CDP-2-C-methyl-D-erythritol + diphosphate [RHEA:13429]
Step 3 of 6: 4-(cytidine 5'-diphospho)-2-C-methyl-D-erythritol kinase (EC 2.7.1.148). Genes: ispE (VSU01S_40660, A0A511QWR3)
  4-CDP-2-C-methyl-D-erythritol + ATP = 4-CDP-2-C-methyl-D-erythritol 2-phosphate + ADP + H(+) [RHEA:18437]
Step 4 of 6: 2-C-methyl-D-erythritol 2,4-cyclodiphosphate synthase (EC 4.6.1.12). Genes: ispF (VSU01S_32350, A0A511QUF7)
  4-CDP-2-C-methyl-D-erythritol 2-phosphate = 2-C-methyl-D-erythritol 2,4-cyclic diphosphate + CMP [RHEA:23864]
Step 5 of 6: (E)-4-hydroxy-3-methylbut-2-enyl-diphosphate synthase (flavodoxin) (EC 1.17.7.3). Genes: ispG (VSU01S_10490, A0A511QNA1)
  (2E)-4-hydroxy-3-methylbut-2-enyl diphosphate + oxidized [flavodoxin] + H2O + 2 H(+) = 2-C-methyl-D-erythritol 2,4-cyclic diphosphate + reduced [flavodoxin] [RHEA:43604]
Step 6 of 6: 4-hydroxy-3-methylbut-2-enyl diphosphate reductase (EC 1.17.7.4). Genes: ispH (VSU01S_07030, A0A511QM96)
  isopentenyl diphosphate + 2 oxidized [2Fe-2S]-[ferredoxin] + H2O = (2E)-4-hydroxy-3-methylbut-2-enyl diphosphate + 2 reduced [2Fe-2S]-[ferredoxin] + 2 H(+) [RHEA:24488]
  dimethylallyl diphosphate + 2 oxidized [2Fe-2S]-[ferredoxin] + H2O = (2E)-4-hydroxy-3-methylbut-2-enyl diphosphate + 2 reduced [2Fe-2S]-[ferredoxin] + 2 H(+) [RHEA:24825]
